Clusters of the STRING functional association network
Organism: Shigella flexneri
Each line gives the genes, then the name.

galP (Galactose:proton symporter, MFS family); sprT (Conserved hypothetical protein); endA (DNA-specific endonuclease I); yggJ (Conserved hypothetical protein); yqgE (Conserved hypothetical protein); yqgF (Conserved hypothetical protein) -> Mixed, incl. RNA 5-end processing, and Fungal trichothecene efflux pump (TRI12)
rnhB (RNAse HII); ldcC (Lysine decarboxylase 2); yaeR (Conserved hypothetical protein); SF0869 (Conserved hypothetical protein); SF0870 (Hypothetical protein); yrdA (Putative transferase) -> Mixed, incl. Vicinal oxygen chelate (VOC) domain, and RNA-DNA hybrid ribonuclease activity
ycaO (Conserved hypothetical protein); ycfD (Conserved hypothetical protein); sppA (Protease IV, a signal peptide peptidase); ydjA (Conserved hypothetical protein); topB (DNA topoisomerase III); ynjI (Conserved hypothetical protein); uidC (Membrane-associated protein); yeeN (Conserved hypothetical protein); ygdL (Putative enzyme); lgt (Phosphatidylglycerol-prolipoprotein diacylglyceryl transferase); yhbY (Conserved hypothetical protein); yhgF (Conserved hypothetical protein) -> Mostly uncharacterized, incl. Peptidase family S49, and Lipoprotein metabolic process
sppA (Protease IV, a signal peptide peptidase); topB (DNA topoisomerase III); ynjI (Conserved hypothetical protein); yeeN (Conserved hypothetical protein); lgt (Phosphatidylglycerol-prolipoprotein diacylglyceryl transferase) -> Mixed, incl. Peptidase family S49, and Lipoprotein metabolic process
rplS (50S ribosomal subunit protein L19); rpsP (30S ribosomal subunit protein S16); rpsO (30S ribosomal subunit protein S15); rpmA (50S ribosomal subunit protein L27); rplU (50S ribosomal subunit protein L21); rpsI (30S ribosomal subunit protein S9); rplM (50S ribosomal subunit protein L13) -> Ribosome
pepD (Aminoacyl-histidine dipeptidase (peptidase D)); ybdK (Conserved hypothetical protein); ybdQ (Conserved hypothetical protein); ybeF (lysR-family transcriptional regulator); yliJ (Putative transferase); cspD (Cold shock protein); pepN (Aminopeptidase N); dinI (Damage-inducible protein I); chaC (Cation transport regulator); SF1381 (ISSfl4 ORF1); SF1382 (Hypothetical phage protein); btuE (Vitamin B12 transport periplasmic protein BtuE); gst (Glutathionine S-transferase); ynaF (Putative filament protein); ogt (O-6-alkylguanine-DNA/cysteine-protein methyltransferase); fnr (Global transcription regulator Fnr); ydaA (Conserved hypothetical protein); mrp (Putative ATPase); yojI (Multidrug/microcin transport system ATP-binding/permease protein); alkB (Alkylated DNA repair protein); ada (O6-methylguanine-DNA methyltransferase); yfcF (Conserved hypothetical protein); gcvR (Transcriptional regulation of gcv operon); bcp (Bacterioferritin comigratory protein); pepB (Putative peptidase); gshB (Glutathione synthetase); gsp (Glutathionylspermidine synthetase/amidase); SF3036 (Conserved hypothetical protein); SF3325 (ISSfl4 ORF1); ggt (Gamma-glutamyltranspeptidase); gor (Glutathione oxidoreductase); dinF (DNA-damage-inducible protein F); lexA (Regulator for SOS(lexA) regulon); pepA (Aminopeptidase A/I) -> Mixed, incl. Glutathione metabolism, and UspA
pepD (Aminoacyl-histidine dipeptidase (peptidase D)); ybdK (Conserved hypothetical protein); ybeF (lysR-family transcriptional regulator); yliJ (Putative transferase); pepN (Aminopeptidase N); dinI (Damage-inducible protein I); chaC (Cation transport regulator); btuE (Vitamin B12 transport periplasmic protein BtuE); gst (Glutathionine S-transferase); mrp (Putative ATPase); yojI (Multidrug/microcin transport system ATP-binding/permease protein); alkB (Alkylated DNA repair protein); ada (O6-methylguanine-DNA methyltransferase); yfcF (Conserved hypothetical protein); gcvR (Transcriptional regulation of gcv operon); bcp (Bacterioferritin comigratory protein); pepB (Putative peptidase); gshB (Glutathione synthetase); gsp (Glutathionylspermidine synthetase/amidase); SF3036 (Conserved hypothetical protein); ggt (Gamma-glutamyltranspeptidase); gor (Glutathione oxidoreductase); dinF (DNA-damage-inducible protein F); lexA (Regulator for SOS(lexA) regulon); pepA (Aminopeptidase A/I) -> Glutathione metabolism, and SOS response
pepD (Aminoacyl-histidine dipeptidase (peptidase D)); ybdK (Conserved hypothetical protein); yliJ (Putative transferase); pepN (Aminopeptidase N); chaC (Cation transport regulator); btuE (Vitamin B12 transport periplasmic protein BtuE); gst (Glutathionine S-transferase); yfcF (Conserved hypothetical protein); pepB (Putative peptidase); gshB (Glutathione synthetase); gsp (Glutathionylspermidine synthetase/amidase); ggt (Gamma-glutamyltranspeptidase); gor (Glutathione oxidoreductase); pepA (Aminopeptidase A/I) -> Glutathione metabolism
btuE (Vitamin B12 transport periplasmic protein BtuE); gshB (Glutathione synthetase); gsp (Glutathionylspermidine synthetase/amidase); ggt (Gamma-glutamyltranspeptidase); gor (Glutathione oxidoreductase) -> Glutathione metabolic process, and Arachidonic acid metabolism
pepD (Aminoacyl-histidine dipeptidase (peptidase D)); ybdK (Conserved hypothetical protein); pepN (Aminopeptidase N); pepB (Putative peptidase); pepA (Aminopeptidase A/I) -> Cytosol aminopeptidase family, catalytic domain, and Peptidase dimerisation domain
dinI (Damage-inducible protein I); yojI (Multidrug/microcin transport system ATP-binding/permease protein); alkB (Alkylated DNA repair protein); ada (O6-methylguanine-DNA methyltransferase); dinF (DNA-damage-inducible protein F); lexA (Regulator for SOS(lexA) regulon) -> Mixed, incl. LexA-like, and Polysaccharide biosynthesis C-terminal domain
ybdQ (Conserved hypothetical protein); cspD (Cold shock protein); ynaF (Putative filament protein); ogt (O-6-alkylguanine-DNA/cysteine-protein methyltransferase); fnr (Global transcription regulator Fnr); ydaA (Conserved hypothetical protein) -> UspA, and Crp-type HTH domain
hemL (Glutamate-1-semialdehyde aminotransferase (aminomutase)); hemB (5-aminolevulinate dehydratase); bolA (Possible regulator of murein genes); SF0380 (Hypothetical protein); hemH (Ferrochelatase); yleB (Conserved hypothetical protein); phpB (Code: G); ybeC (Conserved hypothetical protein); hemA (glutamyl-tRNA reductase); yciI (Conserved hypothetical protein); btuR (Cob(I)yrinic acid a,c-diamide adenosyltransferase); ydhD (Glutaredoxin 4); erfK (Conserved hypothetical protein); cobT (Nicotinate-nucleotide dimethylbenzimidazole-P phosphoribosyl transfera); cobS (Cobalamin 5-phosphate synthase); cobU (Cobinamide kinase-cobinamide phosphate guanylyltransferase); SF2062 (IS600 ORF2); SF2063 (IS600 ORF1); SF2064 (IS629 ORF1); SF2065 (IS629 ORF2); SF2066 (Hypothetical protein); ubiG (3-demethylubiquinone-9 3-methyltransferase and 2-octaprenyl-6-hydroxy ); ubiX (3-octaprenyl-4-hydroxybenzoate carboxy-lyase); hemF (Coproporphyrinogen III oxidase); yclC (Putative 4-hydroxybenzoate decarboxylase); padI (Phenylacrylic acid decarboxylase-like protein); ygdP (Putative invasion protein); visC (Conserved hypothetical protein); ubiH (2-octaprenyl-6-methoxyphenol 4-monooxygenase); pepP (Proline aminopeptidase P II); ygfB (Conserved hypothetical protein); ygiQ (Conserved hypothetical protein); yrbA (Conserved hypothetical protein); sspB (Stringent starvation protein B); sspA (Regulator of transcription, stringent starvation protein A); yhcM (Conserved hypothetical protein); cysG (Uroporphyrinogen III methylase); hemD (Uroporphyrinogen III synthase); hemC (Porphobilinogen deaminase, hydroxymethylbilane synthase); yigN (Putative alpha helix chain); ubiE (Ubiquinone/menaquinone biosynthesis methyltransferase); yigP (Conserved hypothetical protein); yigR (Conserved hypothetical protein); tatA (Conserved hypothetical protein); tatB (Conserved hypothetical protein); yigU (Conserved hypothetical protein); yigW (Conserved hypothetical protein); yigC (Putative oxidoreductase); hemG (Protoporphyrin oxidase); hemN (O2-independent coproporphyrinogen III oxidase); hemE (Uroporphyrinogen decarboxylase); ubiA (4-hydroxybenzoate-octaprenyltransferase); ubiC (Chorismate lyase); yjeR (Conserved hypothetical protein) -> Mixed, incl. Porphyrin and chlorophyll metabolism, and Ubiquinone and other terpenoid-quinone biosynthesis
yleB (Conserved hypothetical protein); ybeC (Conserved hypothetical protein); yciI (Conserved hypothetical protein); ubiG (3-demethylubiquinone-9 3-methyltransferase and 2-octaprenyl-6-hydroxy ); ubiX (3-octaprenyl-4-hydroxybenzoate carboxy-lyase); yclC (Putative 4-hydroxybenzoate decarboxylase); padI (Phenylacrylic acid decarboxylase-like protein); ygdP (Putative invasion protein); visC (Conserved hypothetical protein); ubiH (2-octaprenyl-6-methoxyphenol 4-monooxygenase); pepP (Proline aminopeptidase P II); ygfB (Conserved hypothetical protein); sspB (Stringent starvation protein B); sspA (Regulator of transcription, stringent starvation protein A); yhcM (Conserved hypothetical protein); yigN (Putative alpha helix chain); ubiE (Ubiquinone/menaquinone biosynthesis methyltransferase); yigP (Conserved hypothetical protein); yigR (Conserved hypothetical protein); tatA (Conserved hypothetical protein); tatB (Conserved hypothetical protein); yigU (Conserved hypothetical protein); yigW (Conserved hypothetical protein); yigC (Putative oxidoreductase); ubiA (4-hydroxybenzoate-octaprenyltransferase); ubiC (Chorismate lyase); yjeR (Conserved hypothetical protein) -> Mixed, incl. Ubiquinone metabolic process, and TAT protein transport complex
yleB (Conserved hypothetical protein); ubiG (3-demethylubiquinone-9 3-methyltransferase and 2-octaprenyl-6-hydroxy ); ubiX (3-octaprenyl-4-hydroxybenzoate carboxy-lyase); yclC (Putative 4-hydroxybenzoate decarboxylase); padI (Phenylacrylic acid decarboxylase-like protein); ygdP (Putative invasion protein); visC (Conserved hypothetical protein); ubiH (2-octaprenyl-6-methoxyphenol 4-monooxygenase); pepP (Proline aminopeptidase P II); ygfB (Conserved hypothetical protein); sspB (Stringent starvation protein B); sspA (Regulator of transcription, stringent starvation protein A); yhcM (Conserved hypothetical protein); ubiE (Ubiquinone/menaquinone biosynthesis methyltransferase); yigC (Putative oxidoreductase); ubiA (4-hydroxybenzoate-octaprenyltransferase); ubiC (Chorismate lyase); yjeR (Conserved hypothetical protein) -> Ubiquinone and other terpenoid-quinone biosynthesis, and YgfB-like
yleB (Conserved hypothetical protein); ubiG (3-demethylubiquinone-9 3-methyltransferase and 2-octaprenyl-6-hydroxy ); ubiX (3-octaprenyl-4-hydroxybenzoate carboxy-lyase); yclC (Putative 4-hydroxybenzoate decarboxylase); padI (Phenylacrylic acid decarboxylase-like protein); visC (Conserved hypothetical protein); ubiH (2-octaprenyl-6-methoxyphenol 4-monooxygenase); pepP (Proline aminopeptidase P II); ygfB (Conserved hypothetical protein); ubiE (Ubiquinone/menaquinone biosynthesis methyltransferase); yigC (Putative oxidoreductase); ubiA (4-hydroxybenzoate-octaprenyltransferase); ubiC (Chorismate lyase) -> Ubiquinone and other terpenoid-quinone biosynthesis, and YgfB-like
yleB (Conserved hypothetical protein); ubiG (3-demethylubiquinone-9 3-methyltransferase and 2-octaprenyl-6-hydroxy ); visC (Conserved hypothetical protein); ubiH (2-octaprenyl-6-methoxyphenol 4-monooxygenase); ubiE (Ubiquinone/menaquinone biosynthesis methyltransferase) -> Quinone cofactor methyltransferase activity, and FAD binding domain
ubiX (3-octaprenyl-4-hydroxybenzoate carboxy-lyase); yclC (Putative 4-hydroxybenzoate decarboxylase); padI (Phenylacrylic acid decarboxylase-like protein); yigC (Putative oxidoreductase); ubiA (4-hydroxybenzoate-octaprenyltransferase); ubiC (Chorismate lyase) -> UbiD decarboxylyase family, and Aminobenzoate degradation
ygdP (Putative invasion protein); sspB (Stringent starvation protein B); sspA (Regulator of transcription, stringent starvation protein A); yhcM (Conserved hypothetical protein); yjeR (Conserved hypothetical protein) -> Mixed, incl. Oligoribonuclease, and NUDIX hydrolase
ybeC (Conserved hypothetical protein); tatA (Conserved hypothetical protein); tatB (Conserved hypothetical protein); yigU (Conserved hypothetical protein); yigW (Conserved hypothetical protein) -> TAT protein transport complex
hemL (Glutamate-1-semialdehyde aminotransferase (aminomutase)); hemB (5-aminolevulinate dehydratase); hemH (Ferrochelatase); phpB (Code: G); hemA (glutamyl-tRNA reductase); btuR (Cob(I)yrinic acid a,c-diamide adenosyltransferase); erfK (Conserved hypothetical protein); cobT (Nicotinate-nucleotide dimethylbenzimidazole-P phosphoribosyl transfera); cobS (Cobalamin 5-phosphate synthase); cobU (Cobinamide kinase-cobinamide phosphate guanylyltransferase); SF2062 (IS600 ORF2); SF2063 (IS600 ORF1); SF2064 (IS629 ORF1); SF2065 (IS629 ORF2); SF2066 (Hypothetical protein); hemF (Coproporphyrinogen III oxidase); ygiQ (Conserved hypothetical protein); cysG (Uroporphyrinogen III methylase); hemD (Uroporphyrinogen III synthase); hemC (Porphobilinogen deaminase, hydroxymethylbilane synthase); hemG (Protoporphyrin oxidase); hemN (O2-independent coproporphyrinogen III oxidase); hemE (Uroporphyrinogen decarboxylase) -> Porphyrin and chlorophyll metabolism, and Radical SAM, alpha/beta horseshoe
hemL (Glutamate-1-semialdehyde aminotransferase (aminomutase)); hemB (5-aminolevulinate dehydratase); hemH (Ferrochelatase); hemA (glutamyl-tRNA reductase); hemF (Coproporphyrinogen III oxidase); cysG (Uroporphyrinogen III methylase); hemD (Uroporphyrinogen III synthase); hemC (Porphobilinogen deaminase, hydroxymethylbilane synthase); hemG (Protoporphyrin oxidase); hemN (O2-independent coproporphyrinogen III oxidase); hemE (Uroporphyrinogen decarboxylase) -> Porphyrin biosynthesis
hemL (Glutamate-1-semialdehyde aminotransferase (aminomutase)); hemB (5-aminolevulinate dehydratase); hemA (glutamyl-tRNA reductase); cysG (Uroporphyrinogen III methylase); hemD (Uroporphyrinogen III synthase); hemC (Porphobilinogen deaminase, hydroxymethylbilane synthase) -> Porphyrin biosynthesis
hemH (Ferrochelatase); hemF (Coproporphyrinogen III oxidase); hemG (Protoporphyrin oxidase); hemN (O2-independent coproporphyrinogen III oxidase); hemE (Uroporphyrinogen decarboxylase) -> Coproporphyrinogen oxidase activity, and Flavodoxin domain
phpB (Code: G); btuR (Cob(I)yrinic acid a,c-diamide adenosyltransferase); erfK (Conserved hypothetical protein); cobT (Nicotinate-nucleotide dimethylbenzimidazole-P phosphoribosyl transfera); cobS (Cobalamin 5-phosphate synthase); cobU (Cobinamide kinase-cobinamide phosphate guanylyltransferase); SF2062 (IS600 ORF2); SF2063 (IS600 ORF1); SF2064 (IS629 ORF1); SF2065 (IS629 ORF2); SF2066 (Hypothetical protein) -> Mixed, incl. Porphyrin and chlorophyll metabolism, and L,D-transpeptidase catalytic domain
phpB (Code: G); btuR (Cob(I)yrinic acid a,c-diamide adenosyltransferase); cobT (Nicotinate-nucleotide dimethylbenzimidazole-P phosphoribosyl transfera); cobS (Cobalamin 5-phosphate synthase); cobU (Cobinamide kinase-cobinamide phosphate guanylyltransferase) -> Cobalamin biosynthesis, and Porphyrin and chlorophyll metabolism
leuO (Probable transcriptional activator for leuABCD operon); fruL (fruR leader peptide); fruR (Transcriptional repressor of fru operon and others); insA-2 (IS1 ORF1); insB-2 (IS1 ORF2); himD (Integration host factor (IHF), beta subunit); himA (Integration host factor (IHF), alpha subunit); malI (Repressor of malXY); slyA (Transcriptional regulator); ydhI (Conserved hypothetical protein); yibH_2 (Putative membrane protein); galS (Mgl repressor, galactose operon inducer); yeiB (Conserved hypothetical protein); cscR (Sucrose specific repressor); csrA (Carbon storage regulator); ascG (ascBF operon repressor); ebgR (Regulator of ebg operon); cspA (Cold shock protein 7.4, transcriptional activator of hns); yidP (Putative transcriptional regulator); cytR (Regulator for deo operon, udp, cdd, tsx, nupC, and nupG); hupA (DNA-binding protein HU-alpha (HU-2)); yjaH (Conserved hypothetical protein); hfq (Host factor I for bacteriophage Q beta replication) -> Mixed, incl. Periplasmic binding protein-like domain, and Histone-like DNA-binding protein
himD (Integration host factor (IHF), beta subunit); himA (Integration host factor (IHF), alpha subunit); malI (Repressor of malXY); galS (Mgl repressor, galactose operon inducer); yeiB (Conserved hypothetical protein); cscR (Sucrose specific repressor); csrA (Carbon storage regulator); ascG (ascBF operon repressor); ebgR (Regulator of ebg operon); cspA (Cold shock protein 7.4, transcriptional activator of hns); yidP (Putative transcriptional regulator); cytR (Regulator for deo operon, udp, cdd, tsx, nupC, and nupG); hupA (DNA-binding protein HU-alpha (HU-2)); yjaH (Conserved hypothetical protein); hfq (Host factor I for bacteriophage Q beta replication) -> Mixed, incl. Periplasmic binding protein-like domain, and Histone-like DNA-binding protein
malI (Repressor of malXY); cscR (Sucrose specific repressor); ascG (ascBF operon repressor); ebgR (Regulator of ebg operon); yidP (Putative transcriptional regulator) -> Periplasmic binding protein-like domain
himD (Integration host factor (IHF), beta subunit); himA (Integration host factor (IHF), alpha subunit); csrA (Carbon storage regulator); cspA (Cold shock protein 7.4, transcriptional activator of hns); hfq (Host factor I for bacteriophage Q beta replication) -> Histone-like DNA-binding protein, and mRNA binding
leuO (Probable transcriptional activator for leuABCD operon); fruL (fruR leader peptide); fruR (Transcriptional repressor of fru operon and others); insA-2 (IS1 ORF1); insB-2 (IS1 ORF2); slyA (Transcriptional regulator); ydhI (Conserved hypothetical protein); yibH_2 (Putative membrane protein) -> Mixed, incl. Transcription regulators MarR/SlyA-like, and Response to organic substance
rpsT (30S ribosomal subunit protein S20); rpmF (50S ribosomal subunit protein L32); rpsU (30S ribosomal subunit protein S21); rpmG (50S ribosomal subunit protein L33); rpmB (50S ribosomal subunit protein L28) -> Zinc-binding ribosomal protein, and L28p-like
yacA (Conserved hypothetical protein); yacL (Conserved hypothetical protein); yacC (Conserved hypothetical protein); aroM (Protein of aro operon); sgrR (Putative transport protein); hha (Hemolysin expression-modulating protein Hha); ybaJ (Conserved hypothetical protein); ybgE (Conserved hypothetical protein); ycbJ (Conserved hypothetical protein); yceB (Conserved hypothetical protein); ycfF (Purine nucleoside phosphoramidase); ycfL (Conserved hypothetical protein); ycfM (Conserved hypothetical protein); ycfR (Conserved hypothetical protein); yobD (Conserved hypothetical protein); yoaH (Conserved hypothetical protein); osmE (Activator of ntrL gene); yniB (Conserved hypothetical protein); ydgH (Conserved hypothetical protein); tus (DNA-binding protein); cnu (Conserved hypothetical protein); ydgK (Conserved hypothetical protein); yebY (Uncharacterized protein YebY); SF1883 (Putative membrane protein precursor); yecM (Conserved hypothetical protein); yecF (Conserved hypothetical protein); dedD (Putative lipoprotein); yfeY (Conserved hypothetical protein); SF2508 (Conserved hypothetical protein); yffB (Conserved hypothetical protein); ypfN (Conserved hypothetical protein); sseB (Protein SseB); yfhG (Putative alpha helix protein); yfiM (Conserved hypothetical protein); alaE (Conserved hypothetical protein); ygaC (Conserved hypothetical protein); iap (Alkaline phosphatase isozyme conversion, aminopeptidase); ygdI (Conserved hypothetical protein); yggN (Conserved hypothetical protein); yqjA (Conserved hypothetical protein); yqjB (Conserved hypothetical protein); yhcO (Conserved hypothetical protein); yhfK (Conserved hypothetical protein); yhfC (Putative transport protein); damX (Putative membrane protein); yrfF (Putative dehydrogenase); yhhM (Putative receptor); yhiO (Conserved hypothetical protein); yhjJ (Conserved hypothetical protein); yiaF (Conserved hypothetical protein); yiaH (Conserved hypothetical protein); yidR (Conserved hypothetical protein); yidQ (Conserved hypothetical protein); yiiQ (Conserved hypothetical protein); cybC (Soluble cytochrome B562 precursor); ytfB (Conserved hypothetical protein); yjeI (Conserved hypothetical protein) -> Mostly uncharacterized, incl. Lipoprotein, and HHA superfamily
yacA (Conserved hypothetical protein); yacL (Conserved hypothetical protein); yacC (Conserved hypothetical protein); aroM (Protein of aro operon); sgrR (Putative transport protein); hha (Hemolysin expression-modulating protein Hha); ybaJ (Conserved hypothetical protein); ybgE (Conserved hypothetical protein); ycbJ (Conserved hypothetical protein); yceB (Conserved hypothetical protein); ycfF (Purine nucleoside phosphoramidase); ycfL (Conserved hypothetical protein); ycfM (Conserved hypothetical protein); ycfR (Conserved hypothetical protein); yobD (Conserved hypothetical protein); yoaH (Conserved hypothetical protein); osmE (Activator of ntrL gene); yniB (Conserved hypothetical protein); ydgH (Conserved hypothetical protein); tus (DNA-binding protein); cnu (Conserved hypothetical protein); ydgK (Conserved hypothetical protein); yebY (Uncharacterized protein YebY); SF1883 (Putative membrane protein precursor); yecM (Conserved hypothetical protein); yecF (Conserved hypothetical protein); yfeY (Conserved hypothetical protein); SF2508 (Conserved hypothetical protein); sseB (Protein SseB); ygaC (Conserved hypothetical protein); iap (Alkaline phosphatase isozyme conversion, aminopeptidase); ygdI (Conserved hypothetical protein); yggN (Conserved hypothetical protein); yhcO (Conserved hypothetical protein); yhfK (Conserved hypothetical protein); yrfF (Putative dehydrogenase); yhiO (Conserved hypothetical protein); yhjJ (Conserved hypothetical protein); yiaF (Conserved hypothetical protein); yiaH (Conserved hypothetical protein); yidR (Conserved hypothetical protein); yidQ (Conserved hypothetical protein); yiiQ (Conserved hypothetical protein); cybC (Soluble cytochrome B562 precursor); ytfB (Conserved hypothetical protein); yjeI (Conserved hypothetical protein) -> Mostly uncharacterized, incl. Lipoprotein, and HHA superfamily
yacA (Conserved hypothetical protein); yacL (Conserved hypothetical protein); yacC (Conserved hypothetical protein); hha (Hemolysin expression-modulating protein Hha); ybaJ (Conserved hypothetical protein); ybgE (Conserved hypothetical protein); ycbJ (Conserved hypothetical protein); yceB (Conserved hypothetical protein); ycfF (Purine nucleoside phosphoramidase); ycfL (Conserved hypothetical protein); ycfM (Conserved hypothetical protein); yoaH (Conserved hypothetical protein); osmE (Activator of ntrL gene); yniB (Conserved hypothetical protein); ydgH (Conserved hypothetical protein); tus (DNA-binding protein); cnu (Conserved hypothetical protein); ydgK (Conserved hypothetical protein); yebY (Uncharacterized protein YebY); SF1883 (Putative membrane protein precursor); yecM (Conserved hypothetical protein); yecF (Conserved hypothetical protein); yfeY (Conserved hypothetical protein); sseB (Protein SseB); ygaC (Conserved hypothetical protein); ygdI (Conserved hypothetical protein); yggN (Conserved hypothetical protein); yhcO (Conserved hypothetical protein); yhfK (Conserved hypothetical protein); yrfF (Putative dehydrogenase); yhiO (Conserved hypothetical protein); yhjJ (Conserved hypothetical protein); yiaF (Conserved hypothetical protein); yidR (Conserved hypothetical protein); yidQ (Conserved hypothetical protein); yiiQ (Conserved hypothetical protein); ytfB (Conserved hypothetical protein); yjeI (Conserved hypothetical protein) -> Mixed, incl. Lipoprotein, and HHA superfamily
hha (Hemolysin expression-modulating protein Hha); ybaJ (Conserved hypothetical protein); ybgE (Conserved hypothetical protein); osmE (Activator of ntrL gene); ydgH (Conserved hypothetical protein); tus (DNA-binding protein); cnu (Conserved hypothetical protein); ydgK (Conserved hypothetical protein); yebY (Uncharacterized protein YebY); SF1883 (Putative membrane protein precursor); yecM (Conserved hypothetical protein); yecF (Conserved hypothetical protein); sseB (Protein SseB); ygdI (Conserved hypothetical protein); yhcO (Conserved hypothetical protein); yhiO (Conserved hypothetical protein); yiiQ (Conserved hypothetical protein); ytfB (Conserved hypothetical protein); yjeI (Conserved hypothetical protein) -> Mostly uncharacterized, incl. HHA superfamily, and BamE-like
